Pantothenate and CoA biosynthesis - Acidianus manzaensis
KEGG pathway aman00770
Organism: Acidianus manzaensis (Prokaryotes > Archaea > Thermoproteota > Acidianus)
Derived from the reference map by orthology, which does not show that the pathway is active here.
Class: Metabolism > Metabolism of cofactors and vitamins

## Coenzyme A biosynthesis, archaea, 2-oxoisovalerate => 4-phosphopantoate => CoA (module M00914, partly present)
1. 3-Methyl-2-oxobutanoic acid => 2-Dehydropantoate. 5,10-Methylenetetrahydrofolate + 3-Methyl-2-oxobutanoic acid + H2O <=> Tetrahydrofolate + 2-Dehydropantoate (R01226, EC 2.1.2.11). Catalysed by 3-methyl-2-oxobutanoate hydroxymethyltransferase: B6F84_03140.
2. 2-Dehydropantoate <=> (R)-Pantoate. Reaction R02472. No gene is listed for this step.
3. (R)-Pantoate => (R)-4-Phosphopantoate. ATP + (R)-Pantoate <=> ADP + (R)-4-Phosphopantoate (R09378, EC 2.7.1.169). Catalysed by pantoate kinase: B6F84_03150.
4. (R)-4-Phosphopantoate => D-4'-Phosphopantothenate. ATP + (R)-4-Phosphopantoate + beta-Alanine <=> AMP + Diphosphate + D-4'-Phosphopantothenate (R09379, EC 6.3.2.36). Catalysed by 4-phosphopantoate---beta-alanine ligase: B6F84_03145.
5. D-4'-Phosphopantothenate => (R)-4'-Phosphopantothenoyl-L-cysteine. CTP + D-4'-Phosphopantothenate + L-Cysteine <=> CMP + Diphosphate + (R)-4'-Phosphopantothenoyl-L-cysteine (R04231, EC 6.3.2.5). Catalysed by phosphopantothenoylcysteine decarboxylase / phosphopantothenate---cysteine ligase: B6F84_07935.
6. (R)-4'-Phosphopantothenoyl-L-cysteine => Pantetheine 4'-phosphate. (R)-4'-Phosphopantothenoyl-L-cysteine <=> Pantetheine 4'-phosphate + CO2 (R03269, EC 4.1.1.36). Catalysed by phosphopantothenoylcysteine decarboxylase / phosphopantothenate---cysteine ligase: B6F84_07935.
7. Pantetheine 4'-phosphate <=> Dephospho-CoA. Reaction R03035. No gene is listed for this step.
8. Dephospho-CoA => CoA. GTP + Dephospho-CoA <=> GDP + CoA (R12608, EC 2.7.1.237). Catalysed by GTP-dependent dephospho-CoA kinase: B6F84_06985.

## Pyrimidine degradation, uracil => beta-alanine, thymine => 3-aminoisobutanoate (module M00046, partly present)
1. Uracil <=> 5,6-Dihydrouracil. 5,6-Dihydrouracil + NAD+ <=> Uracil + NADH + H+ (R00977, EC 1.3.1.1). Catalysed by dihydropyrimidine dehydrogenase (NAD+) subunit PreA: B6F84_04535.
2. 5,6-Dihydrouracil => 3-Ureidopropionate. 5,6-Dihydrouracil + H2O <=> 3-Ureidopropionate (R02269, EC 3.5.2.2). Catalysed by dihydropyrimidinase: B6F84_04540, B6F84_04730, B6F84_04760.
3. 3-Ureidopropionate => beta-Alanine. 3-Ureidopropionate + H2O <=> beta-Alanine + CO2 + Ammonia (R00905, EC 3.5.1.6). Catalysed by beta-ureidopropionase: B6F84_04530, B6F84_04810; beta-ureidopropionase / N-carbamoyl-L-amino-acid hydrolase: B6F84_04545.
4. New starting compound: Thymine => (R)-5,6-Dihydrothymine. (R)-5,6-Dihydrothymine + NAD+ <=> Thymine + NADH + H+ (R11026, EC 1.3.1.1). Catalysed by dihydropyrimidine dehydrogenase (NAD+) subunit PreA: B6F84_04535.
5. (R)-5,6-Dihydrothymine => (R)-3-Ureidoisobutyrate. (R)-5,6-Dihydrothymine + H2O <=> (R)-3-Ureidoisobutyrate (R03055, EC 3.5.2.2). Catalysed by dihydropyrimidinase: B6F84_04540, B6F84_04730, B6F84_04760.
6. (R)-3-Ureidoisobutyrate => (R)-3-Amino-2-methylpropanoate. (R)-3-Ureidoisobutyrate + H2O <=> (R)-3-Amino-2-methylpropanoate + CO2 + Ammonia (R04666, EC 3.5.1.6). Catalysed by beta-ureidopropionase: B6F84_04530, B6F84_04810; beta-ureidopropionase / N-carbamoyl-L-amino-acid hydrolase: B6F84_04545.

## Further reactions
  Pyruvate => (S)-2-Acetolactate. (S)-2-Acetolactate + CO2 <=> 2 Pyruvate (R00226, EC 2.2.1.6). Catalysed by acetolactate synthase I/II/III large subunit: B6F84_05970, B6F84_09905.
  (S)-2-Acetolactate => (R)-2,3-Dihydroxy-3-methylbutanoate. (R)-2,3-Dihydroxy-3-methylbutanoate + NADP+ <=> (S)-2-Acetolactate + NADPH + H+ (R04439, EC 1.1.1.86). Catalysed by ketol-acid reductoisomerase: B6F84_05690, B6F84_09915.
  (R)-2,3-Dihydroxy-3-methylbutanoate => 3-Methyl-2-oxobutanoic acid. (R)-2,3-Dihydroxy-3-methylbutanoate <=> 3-Methyl-2-oxobutanoic acid + H2O (R04441, EC 4.2.1.9). Catalysed by dihydroxy-acid dehydratase: B6F84_02360.
